# Phytohormone action > signalling peptides > CRP (cysteine-rich-peptide) category > EC1-peptide activity

Organism: Lupinus albus
Source: MapMan bin assignment (PLAZA 5.0)

Phytohormone action > signalling peptides > CRP (cysteine-rich-peptide) category > EC1-peptide activity > EC1-precursor polypeptide (3):
Lalb_Chr08g0238711, Lalb_Chr08g0238701, Lalb_Chr08g0239061

Identifier: 11.10.2.5
Parent bin: Phytohormone action > signalling peptides > CRP (cysteine-rich-peptide) category
Child terms with annotated genes: Phytohormone action > signalling peptides > CRP (cysteine-rich-peptide) category > EC1-peptide activity > EC1-precursor polypeptide (3)
